# Coenzyme metabolism > chlorophyll metabolism > chlorophyll catabolism > PAO-phyllobilin pathway

Organism: Marchantia polymorpha
Source: MapMan bin assignment (PLAZA 5.0)

Coenzyme metabolism > chlorophyll metabolism > chlorophyll catabolism > PAO-phyllobilin pathway > magnesium dechelatase (SGR) (3):
- Mapoly0036s0072
- Mapoly0001s0049
- Mapoly0113s0009

Coenzyme metabolism > chlorophyll metabolism > chlorophyll catabolism > PAO-phyllobilin pathway > pheophorbide a oxygenase (PAO) (3):
- Mapoly0028s0113
- Mapoly0037s0111
- Mapoly0046s0012

Coenzyme metabolism > chlorophyll metabolism > chlorophyll catabolism > PAO-phyllobilin pathway > red chlorophyll catabolite reductase (RCCR) (3):
- Mapoly0002s0315
- Mapoly0002s0316
- Mapoly0007s0155

Identifier: 7.13.2.5
Parent bin: Coenzyme metabolism > chlorophyll metabolism > chlorophyll catabolism
Child terms with annotated genes: Coenzyme metabolism > chlorophyll metabolism > chlorophyll catabolism > PAO-phyllobilin pathway > magnesium dechelatase (SGR) (3); Coenzyme metabolism > chlorophyll metabolism > chlorophyll catabolism > PAO-phyllobilin pathway > pheophorbide a oxygenase (PAO) (3); Coenzyme metabolism > chlorophyll metabolism > chlorophyll catabolism > PAO-phyllobilin pathway > red chlorophyll catabolite reductase (RCCR) (3)
